# Homologous recombination - Pseudophryne corroboree (corroboree frog)
KEGG pathway pcob03440
Organism: Pseudophryne corroboree (corroboree frog) (Eukaryotes > Animals > Amphibians > Anura)
Projected from a reference pathway through KEGG orthologs, so not all of it need apply to this organism.
Class: Genetic Information Processing > Replication and repair

## Genes
* PNPT1 (134910323): polyribonucleotide nucleotidyltransferase [K00962; EC 2.7.7.8]
* CDK1 (135056508): cyclin-dependent kinase 1 [K02087; EC 2.7.11.22, 2.7.11.23]
* CDK2 (135013107): cyclin-dependent kinase 2 [K02206; EC 2.7.11.22]
* MCM5 (134945284): DNA replication licensing factor MCM5 [K02209; EC 5.6.2.3]
* MCM4 (134928215): DNA replication licensing factor MCM4 [K02212; EC 5.6.2.3]
* CHEK1 (134966774): serine/threonine-protein kinase CHEK1 [K02216; EC 2.7.11.1]
* POLD1 (134965974): DNA polymerase delta subunit 1 [K02327; EC 2.7.7.7]
* POLD2 (134936712): DNA polymerase delta subunit 2 [K02328]
* MCM2 (134958520): DNA replication licensing factor MCM2 [K02540; EC 5.6.2.3]
* MCM3 (134908893): DNA replication licensing factor MCM3 [K02541; EC 5.6.2.3]
* 134928198: DNA replication licensing factor MCM3 [K02541; EC 5.6.2.3]
* 134927747: DNA replication licensing factor MCM6 [K02542; EC 5.6.2.3]
* MCM6 (134944823): DNA replication licensing factor MCM6 [K02542; EC 5.6.2.3]
* RAD1 (135056007): cell cycle checkpoint protein [K02830; EC 3.1.11.2]
* SSBP1 (134933631): single-strand DNA-binding protein [K03111]
* TOP3A (134945576): DNA topoisomerase III [K03165; EC 5.6.2.1]
* TOP3B (135070685): DNA topoisomerase III [K03165; EC 5.6.2.1]
* RAD51 (134980810): DNA repair protein RAD51 [K04482]
* ATR (134909285): serine/threonine-protein kinase ATR [K06640; EC 2.7.11.1]
* RPA1 (135050022): replication factor A1 [K07466]
* MLH1 (134927727): DNA mismatch repair protein MLH1 [K08734]
* MUS81 (134969254): crossover junction endonuclease MUS81 [K08991; EC 3.1.22.-]
* UBE2N (134932840): ubiquitin-conjugating enzyme E2 N [K10580; EC 2.3.2.23]
* HERC2 (135022146): E3 ubiquitin-protein ligase HERC2 [K10595; EC 2.3.2.26]
* UBE2V2 (134928216): ubiquitin-conjugating enzyme E2 variant [K10704]
* UBE2V1 (135055190): ubiquitin-conjugating enzyme E2 variant [K10704]
* RPA3 (134927184): replication factor A3 [K10740]
* SEM1 (134927203): 26 proteasome complex subunit DSS1 [K10881]
* HUS1 (134927741): HUS1 checkpoint protein [K10903]
* PDS5A (134927105): sister chromatid cohesion protein PDS5 [K11267]
* PDS5B (135004118): sister chromatid cohesion protein PDS5 [K11267]
* 134958141: histone H1/5 [K11275]
* BRCC3 (134948716): BRCA1/BRCA2-containing complex subunit 3 [K11864; EC 3.4.19.-]
* PIF1 (134957410): ATP-dependent DNA helicase PIF1 [K15255; EC 5.6.2.3]
* PIAS4 (134908354): E3 SUMO-protein ligase PIAS4 [K16065; EC 2.3.2.27]
